L-threonine biosynthesis in Xylanimonas ulmi

Class: Amino-acid biosynthesis. Proteins placed by automatic annotation (unreviewed entries).

Sub-pathway: L-threonine from L-aspartate
Step 1 of 5: aspartate kinase (EC 2.7.2.4). Genes: EV386_3248 (A0A4Q7M879)
  L-aspartate + ATP = 4-phospho-L-aspartate + ADP [RHEA:23776]
Step 2 of 5: aspartate-semialdehyde dehydrogenase (EC 1.2.1.11). Genes: asd (EV386_3249, A0A4Q7M722)
  L-aspartate 4-semialdehyde + phosphate + NADP(+) = 4-phospho-L-aspartate + NADPH + H(+) [RHEA:24284]
Step 3 of 5: homoserine dehydrogenase (EC 1.1.1.3). Genes: EV386_0330 (A0A4Q7M145)
  L-homoserine + NAD(+) = L-aspartate 4-semialdehyde + NADH + H(+) [RHEA:15757]
  L-homoserine + NADP(+) = L-aspartate 4-semialdehyde + NADPH + H(+) [RHEA:15761]
Step 4 of 5: homoserine kinase (EC 2.7.1.39). Genes: thrB (EV386_0332, A0A4V2EXN3)
  L-homoserine + ATP = O-phospho-L-homoserine + ADP + H(+) [RHEA:13985]
Step 5 of 5: threonine synthase (EC 4.2.3.1). Genes: EV386_0331 (A0A4Q7M2F3)
  O-phospho-L-homoserine + H2O = L-threonine + phosphate [RHEA:10840]
